Cell cycle organisation > DNA replication > preinitiation > MCM replicative DNA helicase complex > component MCM2
Micromonas commoda, MapMan bin assignment (PLAZA 5.0)

Identifier: 13.2.1.2.1
Parent bin: Cell cycle organisation > DNA replication > preinitiation > MCM replicative DNA helicase complex

Genes assigned to this bin (1):
- MCO02G357
